Beta-alanine betaine biosynthesis

Organism: Pisum sativum
Source: Plant Reactome R-PSA-1119528; GO: amino-acid betaine biosynthetic process (GO:0006578)

Inferred computationally, by protein orthology, from the curated rice pathway; names of forms and residue numbers follow that pathway's proteins.

Parent pathway: Amino acid biosynthesis

Steps in order:

(1) Beta-alanine methylation
AdoMet + b-Ala → N-methyl-beta-alanine + AdoHcy
Location: cytosol
Catalyst: Homologues of O-methyltransferase, amine N-methyltransferase activity (EC 2.1.1.49)
Where:
  AdoMet = S-adenosyl-L-methionine zwitterion
  b-Ala = beta-alanine zwitterion
  AdoHcy = S-adenosyl-L-homocysteine zwitterion
  Homologues of O-methyltransferase = any of Psat3g060280, Psat3g060200
Follows, from another pathway: Conversion of 3-aminopropionaldehyde to beta-alanine (in Beta-alanine biosynthesis I)
Next: step 2

(2) N-methyl-beta-alanine methylation
N-methyl-beta-alanine + AdoMet → N,N-dimethyl-beta-alanine + AdoHcy
Location: cytosol
Next: step 3

(3) beta-alanine-betaine biosynthesis
N,N-dimethyl-beta-alanine + AdoMet → beta-alanine betaine + AdoHcy
Location: cytosol

Members (2): Psat3g060200, Psat3g060280